flavonoid biosynthesis (in equisetum)

Organism: Zea mays P39
Source: MaizeGDB_E2P2_P39 E2P2 pathway table (computationally predicted pathway/genome database)

Identifier: PWY-6787
Pathway class: Flavonoid Biosynthesis
Evidence in the reference record: computational

Summary (from the reference record of this pathway):
Flavonoids are secondary metabolites formed from phenylpropanoid and fatty acid derivatives and have important functions, acting as UV-B protectors [PMID 11724379], attractors of pollinators and seed dispersers, insect feeding attractors, anti-feedants, signal molecules in legume-rhizobium bacteria interactions [PMID 3738520], and fungicides. Flavonoids have also received a lot of attention due to their effect of human health. In some plant species, flavonoids are required for fertility, but this is not the case in Arabidopsis [PMID 8672888]. Biosynthesis is thought to occur in the cytoplasm through enzymes that are associated with the endoplasmatic reticulum membranes [PMID 3321063] where the enzymes form a large, macromolecular complex [PMID 10536025]. The structure of the major flavonoids in Arabidopsis have recently been described [PMID 10514319]. Under greenhouse conditions, only kaempferol glycosides accumulate in Arabidopsis. With higher UV exposure, quercetin metabolites can be detected as well [PMID 10514319]. Most flavonoids accumulate in the vacuole, the cuticular wax and in the cell wall [PMID 10975502]. Flavonoids are secondary metabolites formed from phenylpropanoid and fatty acid derivatives and have important functions, acting as UV-B protectors [PMID 11724379], attractors of pollinators and seed dispersers, insect feeding attractors, anti-feedants, signal molecules in legume-rhizobium bacteria interactions [PMID 3738520], and fungicides. Flavonoids have also received a lot of attention due to their effect of human health. In some plant species, flavonoids are required for fertility, but this is not the case in Arabidopsis [PMID 8672888]. Biosynthesis is thought to occur in the cytoplasm through enzymes that are associated with the endoplasmic reticulum membranes [PMID 3321063] where the enzymes form a large, macromolecular complex [PMID 10536025]. The structure of the major flavonoids in Arabidopsis have recently been described [PMID 10514319]. Under greenhouse conditions, only kaempferol glycosides accumulate in Arabidopsis. With higher UV exposure, quercetin metabolites can be detected as well [PMID 10514319]. Most flavonoids accumulate in the vacuole, the cuticular wax and in the cell wall [PMID 10975502]. Flavonoids constitute a relatively diverse family of aromatic molecules that are derived from Phenylalanine and malonyl-coenzyme A (CoA; via the fatty acidic pathway). [PMID 11402179] There are six major subgroups found in most higher plants: the chalcones, flavones, flavonols, flavandiols, anthocyanins, and condensed tannins (proanthocyanidins); a seventh group, the aurones, are not ubiquitos. Isoflavonoids are found mostly in legumes but also in a small number of non-legume plants and another specialized form of flavonoids, the phlobaphenes (monomers: 3-deoxyanthocyanins), have been detected in only a few species so far. Stilbenes, closely related to flavonoids, are synthesized by yet another group of unrelated species. About this pathway Equisetum arvense L (horsetail) grows in moist areas of temperate regions. The shoot has high levels of silicate and has been traditionally used as a cleansing agent. It is also used for a wide range of medicinal uses as it has a number of secondary metabolites that are bioactive agents[PMID 21301385]. The infertile shoots posses high levels of flavonoids, caffeic esters and complex glucosides. The fertile portion or the sporophyte lacks flavonoids. The equisetum flavonoids were shown to have antioxidant, germination-inhibitory and hepatoprotective effects [PMID 20170379], [PMID 20011829]. The protoflavones; protoapigenin and protogenkwaninare are promising anticarcinogenic agents. This pathway shows the flavonoid biosynthesis in infertile shoots of horsetail. 2-oxoglutarate-dependent dioxygenases convert flavonones, like NAR or eriodictyol, to flavones, dihydroflavonols and flavonols. The expression of flavone synthase I was demonstrated for the first time to occur in a plant taxon outside of Apiaceae [PMID 21353683].

Steps:
1. 3 H+ + (E)-4-coumaroyl-CoA + 3 malonyl-CoA => naringenin chalcone + 3 CO2 + 4 coenzyme A (EC 2.3.1.74; NARINGENIN-CHALCONE-SYNTHASE-RXN)
   enzyme: chalcone synthase, encoded by Zm00040ab048200, Zm00040ab120720, Zm00040ab211620, Zm00040ab211660, Zm00040ab213600, Zm00040ab236070
2. naringenin chalcone => (2S)-naringenin (EC 5.5.1.6; APIGNAR-RXN)
   enzyme: chalcone isomerase, encoded by Zm00040ab066190, Zm00040ab114480, Zm00040ab174430, Zm00040ab206130, Zm00040ab226060, Zm00040ab273940, Zm00040ab397690
3. (2S)-naringenin + dioxygen + NADPH => (2S)-eriodictyol + NADP+ + H2O (EC 1.14.14.82; RXN-7652)
   no enzyme is linked to this step in the database
4. (2S)-eriodictyol + dioxygen + 2-oxoglutarate => (+)-taxifolin + CO2 + succinate (EC 1.14.11.9; RXN-7775)
   enzyme: flavanone 3-dioxygenase, encoded by Zm00040ab001910, Zm00040ab023250, Zm00040ab041340, Zm00040ab044070, Zm00040ab054740, Zm00040ab071280, Zm00040ab071300, Zm00040ab071550, Zm00040ab072960, Zm00040ab077850, Zm00040ab173690, Zm00040ab187420, Zm00040ab214450, Zm00040ab233640, Zm00040ab273020, Zm00040ab455790, Zm00040ab455800, Zm00040ab459920
5. (+)-taxifolin + 2-oxoglutarate + dioxygen => quercetin + succinate + CO2 + H2O (EC 1.14.20.6; RXN-527)
   no enzyme is linked to this step in the database
6. H+ + (2S)-eriodictyol + NADPH + dioxygen => (2S)-dihydrotricetin + NADP+ + H2O (EC 1.14.13.88; RXN-7921)
   no enzyme is linked to this step in the database
   follows step 3
7. (2S)-eriodictyol + 2-oxoglutarate + dioxygen => luteolin + succinate + CO2 + H2O (EC 1.14.11.22; RXN-7687)
   no enzyme is linked to this step in the database
   follows step 3
8. (2S)-naringenin + 2-oxoglutarate + dioxygen => (+)-dihydrokaempferol + succinate + CO2 (EC 1.14.11.9; NARINGENIN-3-DIOXYGENASE-RXN)
   enzyme: flavanone 3-dioxygenase, encoded by Zm00040ab001910, Zm00040ab023250, Zm00040ab041340, Zm00040ab044070, Zm00040ab054740, Zm00040ab071280, Zm00040ab071300, Zm00040ab071550, Zm00040ab072960, Zm00040ab077850, Zm00040ab173690, Zm00040ab187420, Zm00040ab214450, Zm00040ab233640, Zm00040ab273020, Zm00040ab455790, Zm00040ab455800, Zm00040ab459920
   follows step 2
9. (+)-dihydrokaempferol + 2-oxoglutarate + dioxygen => kaempferol + succinate + CO2 + H2O + H+ (EC 1.14.11.23; RXN1F-93)
   no enzyme is linked to this step in the database
10. (2S)-naringenin + 2-oxoglutarate + dioxygen => apigenin + succinate + CO2 + H2O + H+ (EC 1.14.11.22; RXN-7686)
   no enzyme is linked to this step in the database
   follows step 2

Genes (31): Zm00040ab048200, Zm00040ab120720, Zm00040ab211620, Zm00040ab211660, Zm00040ab213600, Zm00040ab236070, Zm00040ab066190, Zm00040ab114480, Zm00040ab174430, Zm00040ab206130, Zm00040ab226060, Zm00040ab273940, Zm00040ab397690, Zm00040ab001910, Zm00040ab023250, Zm00040ab041340, Zm00040ab044070, Zm00040ab054740, Zm00040ab071280, Zm00040ab071300, Zm00040ab071550, Zm00040ab072960, Zm00040ab077850, Zm00040ab173690, Zm00040ab187420, Zm00040ab214450, Zm00040ab233640, Zm00040ab273020, Zm00040ab455790, Zm00040ab455800, Zm00040ab459920
